1206720.4 (emmamglass/ProbioticsAndWomensHealth): beta-Alanine metabolism
Organism: Nocardia aobensis NBRC 100429
8 reactions and 92 genes.
The model file names no subsystems; reactions are grouped by the subsystem or pathway that their identifiers have in BiGG, VMH, KEGG or MetaCyc, so a group may be only a fragment of its pathway.
Identifiers like nno:NONO_c42850 are KEGG genes, often of other species, which seem to stand in for this genome's matching genes.

1. 3-aminopropanal:NAD+ oxidoreductase, EC 1.2.1.-, 1.2.1.19, 1.2.1.3
   3-Aminopropanal + H2O + NAD ⇌ beta-Alanine + NADH + 2 H+  (cytosol)
   Genes: nno:NONO_c42850 or nno:NONO_c11420 or nno:NONO_c50740 or nno:NONO_c61390 or nno:NONO_c61610 or sld:T261_0279 or nno:NONO_c50720 or rha:RHA1_ro01724 or chk:D4L85_07705 or nno:NONO_c20240 or nno:NONO_c42100 or gta:BCM27_18990

2. 3-Aminopropanoate:2-oxoglutarate aminotransferase, EC 2.6.1.19, 2.6.1.55
   2-Oxoglutarate + beta-Alanine ⇌ L-Glutamate + 3-Oxopropanoate  (cytosol)
   Genes: nno:NONO_c54840

3. 3-Oxopropanoate:NAD+ oxidoreductase (decarboxylating,, EC 1.2.1.18, 1.2.1.27
   NAD + CoA + 3-Oxopropanoate ⇌ NADH + CO2 + Acetyl-CoA  (cytosol)
   Genes: nno:NONO_c41620 or nno:NONO_c12130

4. 3-Oxopropanoate:NADP+ oxidoreductase (decarboxylating,, EC 1.2.1.18
   NADP + CoA + 3-Oxopropanoate ⇌ NADPH + CO2 + Acetyl-CoA  (cytosol)
   Genes: nno:NONO_c41620 or nno:NONO_c12130

5. Pantoate:Beta-Alanine Ligase (Amp-Forming), EC 6.3.2.1
   Pantoate + ATP + beta-Alanine → PPi + AMP + 2 H+ + PAN  (cytosol)
   Genes: nno:NONO_c04360

6. L-Aspartate 1-Carboxy-Lyase (Beta-Alanine-Forming), EC 4.1.1.11, 4.1.1.15
   L-Aspartate + H+ → beta-Alanine + CO2  (cytosol)
   Genes: nno:NONO_c04370 or nno:NONO_c05860

7. 3-Hydroxypropionyl-CoA hydro-lyase, EC 4.2.1.116, 4.2.1.17
   3-Hydroxypropanoyl-CoA ⇌ H2O + Acrylyl-CoA  (cytosol)
   Genes: nno:NONO_c42430 or nno:NONO_c42720 or mye:AB431_01850 or rop:ROP_25300 or swi:Swit_0385 or nno:NONO_c43460 or nno:NONO_c19740 or nno:NONO_c12170 or sphr:BSY17_3460 or nno:NONO_c43290 or rop:ROP_17900 or nno:NONO_c05110 or fre:Franean1_2724 or nno:NONO_c71900 or nno:NONO_c05250 or nno:NONO_c52940 or nfa:NFA_33800 or msal:DSM43276_00697 or nno:NONO_c06770 or nno:NONO_c62120 or nno:NONO_c68130 or mcht:MCHIJ_42380 or nno:NONO_c07390 or nno:NONO_c08320 or nno:NONO_c12150 or nno:NONO_c02870 or dex:HWD60_13890 or sdf:ACG33_12435 or nno:NONO_c04130 or nno:NONO_c03500 or nno:NONO_c61350 or nno:NONO_c40380

8. Propanoyl-Coa:(Acceptor) 2,3-Oxidoreductase, EC 1.3.99.3
   Acrylyl-CoA + FADH2 → FAD + Propionyl-CoA  (cytosol)
   Genes: nno:NONO_c43060 or rrz:CS378_12610 or fre:Franean1_4497 or nno:NONO_c43110 or eke:EK0264_09235 or nfr:ERS450000_00671 or rpa:RPA1710 or nno:NONO_c44280 or tbh:Tbon_09115 or nno:NONO_c16700 or nno:NONO_c39370 or rca:Rcas_1889 or rpa:RPA1709 or mmi:MMAR_3982 or rav:AAT18_21735 or nno:NONO_c04570 or rpe:RPE_3823 or rpa:RPA4798 or nno:NONO_c40810 or psee:FRP1_20730 or nno:NONO_c42530 or fal:FRAAL2621 or rha:RHA1_ro10306 or paut:Pdca_33090 or nno:NONO_c23200 or mir:OCQ_28740 or nno:NONO_c48350 or gor:KTR9_0548 or mdu:MDUV_19660 or otk:C6570_01050 or nbr:O3I_019270 or rrt:4535765_00869 or sand:H3309_14440 or nno:NONO_c50960 or bbet:F8237_09150 or gta:BCM27_19030 or amyc:CU254_19360 or rpc:RPC_2197 or tpro:Ga0080559_TMP186 or nno:NONO_c71940 or nno:NONO_c31630 or rpx:Rpdx1_4212